L-serine biosynthesis in Pseudolactococcus insecticola

Class: Amino-acid biosynthesis. Proteins placed by automatic annotation (unreviewed entries).

Sub-pathway: L-serine from 3-phospho-D-glycerate
Step 1 of 3: phosphoglycerate dehydrogenase (EC 1.1.1.95); 2-oxoglutarate reductase (EC 1.1.1.399). Genes: serA (Hs20B_07400, A0A6A0B547)
  (2R)-3-phosphoglycerate + NAD(+) = 3-phosphooxypyruvate + NADH + H(+) [RHEA:12641]
  (R)-2-hydroxyglutarate + NAD(+) = 2-oxoglutarate + NADH + H(+) [RHEA:49612]
Step 2 of 3: phosphoserine transaminase (EC 2.6.1.52). Genes: serC (Hs20B_07410, A0A6A0B6N7)
  O-phospho-L-serine + 2-oxoglutarate = 3-phosphooxypyruvate + L-glutamate [RHEA:14329]
  4-(phosphooxy)-L-threonine + 2-oxoglutarate = (R)-3-hydroxy-2-oxo-4-phosphooxybutanoate + L-glutamate [RHEA:16573]
Step 3 of 3: phosphoserine phosphatase (EC 3.1.3.3). Genes: serB (Hs20B_17450, A0A6A0BBZ2)
  O-phospho-D-serine + H2O = D-serine + phosphate [RHEA:24873]
  O-phospho-L-serine + H2O = L-serine + phosphate [RHEA:21208]
